Organism: gamma proteobacterium SS-5, genome GCA_009497875.2 (Gammaproteobacteria); 22 of 26 orthologous groups of one pathway present.

- AlaS, Alanyl-tRNA synthetase (COG0013; EC 6.1.1.7): D5125_12245 (QFY90192.1, 873 aa)
- ArgS, Arginyl-tRNA synthetase (COG0018; EC 6.1.1.19): D5125_16775 (QFY90979.1, 605 aa)
- AspS, Aspartyl-tRNA synthetase (COG0173; EC 6.1.1.12): D5125_12800 (QFY90292.1, 596 aa)
- CysS, Cysteinyl-tRNA synthetase (COG0215; EC 6.1.1.16): D5125_01660 (QFY88286.1, 461 aa)
- GatA, Asp-tRNAAsn/Glu-tRNAGln amidotransferase A subunit or related amidase (COG0154; EC 6.3.5.7): D5125_08665 (QFY89552.1, 483 aa)
- GatB, Asp-tRNAAsn/Glu-tRNAGln amidotransferase B subunit (COG0064): D5125_08660 (QFY89551.1, 483 aa)
- GatC, Asp-tRNAAsn/Glu-tRNAGln amidotransferase C subunit (COG0721): D5125_08670 (QFY89553.1, 95 aa)
- GlyS, Glycyl-tRNA synthetase beta subunit (COG0751; EC 6.1.1.14): D5125_07335 (QFY89313.1, 687 aa)
- GlyQ, Glycyl-tRNA synthetase alpha subunit (COG0752; EC 6.1.1.14): D5125_07340 (QFY89314.2, 308 aa)
- HisS, Histidyl-tRNA synthetase (COG0124; EC 6.1.1.21): D5125_05155 (QFY88912.1, 425 aa)
- IleS, Isoleucyl-tRNA synthetase (COG0060; EC 6.1.1.5): D5125_01200 (QFY88202.1, 938 aa)
- LeuS, Leucyl-tRNA synthetase (COG0495; EC 6.1.1.4): D5125_11790 (QFY90111.1, 849 aa)
- LysU, Lysyl-tRNA synthetase (class II) (COG1190; EC 6.1.1.6): D5125_12525 (QFY90240.1, 498 aa)
- MetG, Methionyl-tRNA synthetase (COG0143; EC 6.1.1.10): D5125_16920 (QFY91007.1, 679 aa)
- PheS, Phenylalanyl-tRNA synthetase alpha subunit (COG0016; EC 6.1.1.20): D5125_15165 (QFY90699.1, 341 aa)
- PheT, Phenylalanyl-tRNA synthetase beta subunit (COG0072; EC 6.1.1.20): D5125_15170 (QFY90700.1, 791 aa)
- ProS, Prolyl-tRNA synthetase (COG0442; EC 6.1.1.15): D5125_06400 (QFY89138.1, 570 aa)
- SerS, Seryl-tRNA synthetase (COG0172; EC 6.1.1.11): D5125_10615 (QFY89909.1, 425 aa)
- TrpS, Tryptophanyl-tRNA synthetase (COG0180; EC 6.1.1.2): D5125_10730 (QFY89929.1, 405 aa), D5125_10835 (QFY89945.1, 405 aa)
- TyrS, Tyrosyl-tRNA synthetase (COG0162; EC 6.1.1.1): D5125_03120 (QFY88547.1, 403 aa)
- ThrS, Threonyl-tRNA synthetase (COG0441; EC 6.1.1.3): D5125_15145 (QFY90696.1, 637 aa)
- ValS, Valyl-tRNA synthetase (COG0525; EC 6.1.1.9): D5125_04245 (QFY88748.1, 940 aa)
Not found in this genome: AsnS (COG0017), GRS1 (COG0423), LysS (COG1384), SepRS (COG2024)

Pathway or system: Aminoacyl-tRNA synthetases.
